Leclercia sp. W17

Carbohydrate-active enzymes of this genome, by CAZy family (locus or protein name [GenBank protein]).
Taxonomy ID: 2282309
Lineage: cellular organisms; Bacteria; Pseudomonadati; Pseudomonadota; Gammaproteobacteria; Enterobacterales; Enterobacteriaceae; Leclercia; unclassified Leclercia
Glycoside Hydrolases (GH) in 62 proteins; GlycosylTransferases (GT) in 46 proteins; Polysaccharide Lyases (PL) in 4 proteins; Carbohydrate Esterases (CE) in 4 proteins; Auxiliary Activitys (AA) in 1 proteins; Carbohydrate-Binding Modules (CBM) in 15 proteins

GH1 (5): DVA44_04480 [AXF63443.1]; DVA44_04955 [AXF63531.1]; DVA44_06245 [AXF63763.1]; DVA44_04200 [AXF63393.1]; DVA44_00210 [AXF62682.1]
GH1+GT4 (1): DVA44_12130 [AXF66999.1]
GH2 (2): DVA44_10940 [AXF64589.1]; DVA44_18490 [AXF65940.1]
GH3 (3): DVA44_14925 [AXF65302.1]; DVA44_14000 [AXF65131.1]; DVA44_07560 [AXF63998.1]
GH4 (2): DVA44_14175 [AXF65163.1]; DVA44_06080 [AXF63730.1]
GH8 (1): DVA44_03205 [AXF63218.1]
GH13 (5): DVA44_12100 (TreY) [AXF64796.1]; DVA44_21360 (TreC) [AXF66458.1]; DVA44_08345 [AXF64133.1]; DVA44_03765 [AXF63314.1]; DVA44_00715 [AXF62773.1]
GH15 (1): DVA44_19040 [AXF66043.1]
GH18 (1): DVA44_14335 [AXF65194.1]
GH18+CBM5+CBM5 (1): DVA44_16245 [AXF67036.1]
GH19 (2): DVA44_10210 [AXF64458.1]; DVA44_13330 [AXF65014.1]
GH19+CBM73 (1): DVA44_16235 [AXF65537.1]
GH20 (1): DVA44_21340 [AXF66454.1]
GH23 (5): DVA44_03830 [AXF63326.1]; DVA44_09560 [AXF64346.1]; DVA44_16240 [AXF65538.1]; DVA44_20580 [AXF66323.1]; DVA44_05900 [AXF63697.1]
GH23+CBM50+CBM50 (1): DVA44_19575 [AXF66137.1]
GH24 (2): DVA44_08570 [AXF64169.1]; DVA44_14625 [AXF65246.1]
GH28 (1): DVA44_07565 [AXF63999.1]
GH31 (2): DVA44_23400 [AXF66828.1]; DVA44_00365 [AXF62708.1]
GH33 (1): DVA44_12385 [AXF64845.1]
GH36 (1): DVA44_23275 [AXF66804.1]
GH37 (1): DVA44_01155 [AXF62850.1]
GH43 (1): DVA44_20055 [AXF66223.1]
GH43+CBM91 (1): DVA44_21290 [AXF66444.1]
GH73 (1): DVA44_15065 [AXF65329.1]
GH77 (1): DVA44_01630 [AXF62933.1]
GH88 (1): DVA44_03535 [AXF63275.1]
GH102 (1): DVA44_04615 [AXF63466.1]
GH103 (1): DVA44_05025 [AXF63545.1]
GH105 (2): DVA44_21000 [AXF66394.1]; DVA44_09120 [AXF64266.1]
GH108 (1): DVA44_19220 [AXF66076.1]
GH127 (1): DVA44_00690 [AXF62768.1]
GH154 (1): DVA44_03525 [AXF63273.1]
GH186 (2): DVA44_15230 (MdoG) [AXF65358.1]; DVA44_11455 [AXF64673.1]
GHnc (2): DVA44_00725 [AXF62774.1]; DVA44_14975 [AXF65312.1]
GT1 (1): DVA44_04750 [AXF63492.1]
GT2 (13): DVA44_07855 (WcaE) [AXF64051.1]; DVA44_07955 [AXF64070.1]; DVA44_10970 [AXF64594.1]; DVA44_08325 [AXF64131.1]; DVA44_15225 [AXF65357.1]; DVA44_07960 [AXF64071.1]; DVA44_07835 (WcaA) [AXF66950.1]; DVA44_22000 [AXF66571.1]; DVA44_03185 (BcsA) [AXF63214.1]; DVA44_11270 (fragment) [AXF64643.1]; DVA44_00485 [AXF62731.1]; DVA44_00555 [AXF62744.1]; DVA44_00505 [AXF62734.1]
GT4 (9): DVA44_21990 [AXF66569.1]; DVA44_20890 (fragment) [AXF66375.1]; DVA44_07975 [AXF64074.1]; DVA44_21995 [AXF66570.1]; DVA44_07880 (WcaI) [AXF64056.1]; DVA44_07970 [AXF64073.1]; DVA44_07910 (WcaL) [AXF64062.1]; DVA44_00520 [AXF62737.1]; DVA44_00515 [AXF62736.1]
GT5 (1): DVA44_01590 [AXF62925.1]
GT9 (3): DVA44_00525 (RfaQ) [AXF62738.1]; DVA44_00530 [AXF62739.1]; DVA44_00535 [AXF62740.1]
GT19 (1): DVA44_19725 [AXF66161.1]
GT20 (1): DVA44_08995 [AXF64243.1]
GT26 (1): DVA44_22800 [AXF66719.1]
GT28 (1): DVA44_20155 (MurG) [AXF66242.1]
GT30 (1): DVA44_00490 [AXF66898.1]
GT32 (1): DVA44_11160 [AXF64627.1]
GT35 (2): DVA44_01595 [AXF62926.1]; DVA44_01625 [AXF62932.1]
GT51 (4): DVA44_06095 [AXF63733.1]; DVA44_01735 [AXF62952.1]; DVA44_19885 [AXF66191.1]; DVA44_02630 [AXF63109.1]
GT56 (1): DVA44_22810 [AXF66721.1]
GT107+GT107 (1): DVA44_20920 [AXF66381.1]
GT119 (2): DVA44_20160 [AXF66243.1]; DVA44_17540 [AXF65767.1]
GT120 (1): DVA44_22805 [AXF66720.1]
GTnc (1): DVA44_07845 (WcaC) [AXF64049.1]
PL9 (1): DVA44_23660 [AXF66871.1]
PL22 (3): DVA44_04400 [AXF63428.1]; DVA44_04425 [AXF63433.1]; DVA44_03970 [AXF63352.1]
CE4+GH153 (1): DVA44_11265 [AXF64642.1]
CE8 (1): DVA44_17010 [AXF65683.1]
CE9 (1): DVA44_17385 [AXF65745.1]
CE11 (1): DVA44_20125 [AXF66236.1]
AA10+CBM73 (1): DVA44_21335 [AXF66453.1]
CBM5 (1): DVA44_03370 [AXF63243.1]
CBM34+GH13 (1): DVA44_18810 [AXF66000.1]
CBM48+GH13 (4): DVA44_12095 (TreZ) [AXF64795.1]; DVA44_01575 (GlgB) [AXF62922.1]; DVA44_12105 (GlgX) [AXF64797.1]; DVA44_01580 [AXF62923.1]
CBM50 (4): DVA44_04275 [AXF63407.1]; DVA44_04865 [AXF63513.1]; DVA44_09210 [AXF64282.1]; DVA44_03545 [AXF63276.1]